Pathway: Nicotinate and nicotinamide metabolism - Skermanella mucosa
KEGG pathway smuc00760
Organism: Skermanella mucosa (Prokaryotes > Bacteria > Alphaproteobacteria > Skermanella)
The steps and any description are KEGG's general ones. This genome's genes are matched to them by orthology.
Class: Metabolism > Metabolism of cofactors and vitamins

## NAD biosynthesis, aspartate => quinolinate => NAD (module M00115, complete in this genome)
1. L-Aspartate => Iminoaspartate. L-Aspartate + Oxygen <=> Iminoaspartate + Hydrogen peroxide (R00481, EC 1.4.3.16). Catalysed by L-aspartate oxidase: JL100_007255.
2. Iminoaspartate => Quinolinate. Quinolinate + 2 H2O + Orthophosphate <=> Iminoaspartate + Glycerone phosphate (R04292, EC 2.5.1.72). Catalysed by quinolinate synthase: nadA (JL100_007250).
3. Quinolinate => Nicotinate D-ribonucleotide. Nicotinate D-ribonucleotide + Diphosphate + CO2 <=> Quinolinate + 5-Phospho-alpha-D-ribose 1-diphosphate (R03348, EC 2.4.2.19). Catalysed by nicotinate-nucleotide pyrophosphorylase (carboxylating): nadC (JL100_007260).
4. Nicotinate D-ribonucleotide <=> Deamino-NAD+. ATP + Nicotinate D-ribonucleotide <=> Diphosphate + Deamino-NAD+ (R03005, EC 2.7.7.18). Catalysed by nicotinate-nucleotide adenylyltransferase: JL100_023110.
5. Deamino-NAD+ => NAD+. ATP + Deamino-NAD+ + Ammonia <=> AMP + Diphosphate + NAD+ (R00189, EC 6.3.1.5). Catalysed by NAD+ synthase: JL100_012960. Alternatively: ATP + Deamino-NAD+ + L-Glutamine + H2O <=> AMP + Diphosphate + NAD+ + L-Glutamate (R00257, EC 6.3.5.1). Catalysed by NAD+ synthase (glutamine-hydrolysing): JL100_024490.

## Further reactions
Nicotinate => 6-Hydroxynicotinate. Nicotinate + H2O + 2 Ferricytochrome <=> 6-Hydroxynicotinate + 2 Ferrocytochrome + 2 H+ (R09473, EC 1.17.2.1). Catalysed by nicotinate dehydrogenase subunit A: JL100_033685; nicotinate dehydrogenase subunit B: JL100_033690.
Succinate semialdehyde => Succinate. Succinate semialdehyde + NAD+ + H2O <=> Succinate + NADH + H+ (R00713, EC 1.2.1.16). Catalysed by succinate-semialdehyde dehydrogenase / glutarate-semialdehyde dehydrogenase: gabD (JL100_005075).
Succinate semialdehyde => Succinate. Succinate semialdehyde + NADP+ + H2O <=> Succinate + NADPH + H+ (R00714, EC 1.2.1.16, 1.2.1.79). Catalysed by succinate-semialdehyde dehydrogenase / glutarate-semialdehyde dehydrogenase: gabD.
(2R,3S)-2,3-Dimethylmalate <=> Propanoate + Pyruvate (R01355, EC 4.1.3.32). Catalysed by 2,3-dimethylmalate lyase: JL100_032930.
Nicotinate D-ribonucleotide <=> Nicotinate. Nicotinate D-ribonucleotide + Diphosphate + ADP + Orthophosphate <=> Nicotinate + 5-Phospho-alpha-D-ribose 1-diphosphate + ATP + H2O + H+ (R01724, EC 6.3.4.21). Catalysed by nicotinate phosphoribosyltransferase: JL100_012975, pncB (JL100_033895).
Nicotinate D-ribonucleotide => Nicotinate D-ribonucleoside. Nicotinate D-ribonucleotide + H2O <=> Nicotinate D-ribonucleoside + Orthophosphate (R03346, EC 3.1.3.5). Catalysed by 5'-nucleotidase: JL100_015235; 5'/3'-nucleotidase: surE (JL100_016860), surE (JL100_017815), JL100_030520; 5'-nucleotidase / UDP-sugar diphosphatase: JL100_023415.
Nicotinate D-ribonucleoside <=> Nicotinate. Nicotinate D-ribonucleoside + Orthophosphate <=> Nicotinate + alpha-D-Ribose 1-phosphate + H+ (R02295, EC 2.4.2.1). Catalysed by purine-nucleoside phosphorylase: JL100_002230.
Deamino-NAD+ => Nicotinate D-ribonucleotide. Deamino-NAD+ + H2O <=> AMP + Nicotinate D-ribonucleotide (R03004, EC 3.6.1.22, 3.6.1.9). Catalysed by NAD+ diphosphatase: nudC (JL100_024940); nucleoside triphosphate diphosphatase: mazG (JL100_012155).
NAD+ => Nicotinamide D-ribonucleotide. NAD+ + H2O <=> AMP + Nicotinamide D-ribonucleotide (R00103, EC 3.6.1.22, 3.6.1.9). Catalysed by NAD+ diphosphatase: nudC; nucleoside triphosphate diphosphatase: mazG.
Nicotinamide D-ribonucleotide <=> NAD+. ATP + Nicotinamide D-ribonucleotide <=> Diphosphate + NAD+ (R00137, EC 2.7.7.18). Catalysed by nicotinate-nucleotide adenylyltransferase: JL100_023110.
NAD+ => NADP+. ATP + NAD+ <=> ADP + NADP+ (R00104, EC 2.7.1.23). Catalysed by NAD+ kinase: JL100_007760.
NAD+ => Nicotinamide. NAD+ + Histone N6-acetyl-L-lysine + H2O <=> Nicotinamide + Histone-L-lysine + O-Acetyl-ADP-ribose + H+ (R10633, EC 2.3.1.286). Catalysed by NAD-dependent protein deacetylase/lipoamidase: cobB (JL100_029280).
NAD+ => Nicotinamide. NAD+ + Protein N6-acetyl-L-lysine + H2O <=> Nicotinamide + Protein lysine + O-Acetyl-ADP-ribose + H+ (R10634, EC 2.3.1.286). Catalysed by NAD-dependent protein deacetylase/lipoamidase: cobB.
NAD+ <=> NADP+. NADPH + NAD+ + H+ <=> NADP+ + NADH + H+ (R13176, EC 7.1.1.1). Catalysed by proton-translocating NAD(P)+ transhydrogenase subunit alpha: JL100_005660, JL100_005665, JL100_034800; proton-translocating NAD(P)+ transhydrogenase subunit beta: JL100_005670, JL100_034810.
Nicotinamide D-ribonucleotide => Nicotinate D-ribonucleotide. Nicotinamide D-ribonucleotide + H2O <=> Nicotinate D-ribonucleotide + Ammonia (R02322, EC 3.5.1.42). Catalysed by nicotinamide-nucleotide amidase: JL100_012240, JL100_015925.
Nicotinamide D-ribonucleotide => Nicotinamide-beta-riboside. Nicotinamide D-ribonucleotide + H2O <=> Nicotinamide-beta-riboside + Orthophosphate (R02323, EC 3.1.3.5). Catalysed by 5'-nucleotidase: JL100_015235; 5'/3'-nucleotidase: surE, JL100_030520; 5'-nucleotidase / UDP-sugar diphosphatase: JL100_023415.
Nicotinamide-beta-riboside <=> Nicotinamide. Nicotinamide-beta-riboside + Orthophosphate <=> Nicotinamide + alpha-D-Ribose 1-phosphate (R02294, EC 2.4.2.1). Catalysed by purine-nucleoside phosphorylase: JL100_002230.

## Modules complete in this genome
NAD biosynthesis, aspartate => quinolinate => NAD (M00115)
